Target: A6JGD7
Organism: Rattus norvegicus (translated from human by orthology)
Identifier: A6JGD7

Regulation collected from pathway and interaction resources:
- Signalling regulators without a cited paper, each activates A6JGD7: Nfatc1 [Wang]
- A0A0G2JSI8 regulates transcription of A6JGD7 [HTRIdb; PMID 20610535]
- Foxp3 regulates transcription of A6JGD7 [HTRIdb; PMID 20554955]
- Ppara (Peroxisome proliferator-activated receptor alpha) induces transcription of A6JGD7 [ExTRI, NTNU.Curated; PMID 24164426]
- Binding partners, no direction known: A6IA68 [HINT, IntAct, Lit-BM-17; PMID 33961781, 23455924]; Atg10 [SPIKE; PMID 20562859]